L-ascorbate degradation V

Organism: Brassica rapa ssp. Pekinensis
Source: ChinesecabbageCyc enzyme list, placed on PMN pathways by enzyme name (computationally predicted pathway/genome database)

Identifier: PWY-6959
Pathway class: L-Ascorbate Degradation
Evidence in the reference record: computational

Summary (from the reference record of this pathway):
Summary from MetaCyc:

General Background

L-ascorbate, also known as vitamin C, fulfils multiple essential roles in both plants and animals. Being a strong reducing agent, it functions as an antioxidant and a redox buffer. It is also a cofactor for several enzymes, which are involved in many important pathways, including collagen hydroxylation, carnitine biosynthesis, norepinephrine biosynthesis, and hormone and tyrosine metabolism. In plants L-ascorbate is also implicated in defense against pathogens and in control of plant growth and development. A significant proportion of a plant’s ascorbate is found in the apoplast (the aqueous solution permeating the cell walls) [PMID 15608627].

Under aerobic conditions L-ascorbate is oxidized in cells to dehydroascorbate (via the radical monodehydroascorbate radical), which can be recycled back to ascorbate by the ascorbate glutathione cycle. However, once formed, dehydroascorbate can be further broken down in vivo by irreversible reactions, escaping the ascorbate glutathione cycle.

Several pathways for the irreversible catabolism of ascorbate have been described. Facultatively aerobic bacteria such as Escherichia coli and Klebsiella pneumoniae degrade L-ascorbate by different pathways under aerobic and anaerobic conditions (see L-ascorbate degradation II (bacterial, aerobic) and L-ascorbate degradation I (bacterial, anaerobic)). The anaerobic pathway begins with phosphorylation of ascorbate (mediated by a PTS-type transporter), while the aerobic pathway proceeds via 2,3-didehydro-L-gulonate. Both pathways produce D-xylulose 5-phosphate, a centeral metabolite that is fed into the pentose phosphate pathway [PMID 18708499].

Plants from the Vitaceae family (e.g. grapes) metabolize ascorbate to L-tartrate via the intermediates 2-keto-L-gulonate and L-idonate (see pathway L-ascorbate degradation IV). The tartrate skeleton is derived from carbons 1-4 of L-ascorbate, indicating a cleavage between carbons 4 and 5 [PMID 16567629]. 

The geraniaceous plant Pelargonium crispum metabolizes ascorbate to L-tartrate and oxalate via a different pathway, with L-threonate, rather than L-idonate, as an intermediate (see pathway L-ascorbate degradation III). In this case the tartrate skeleton is derived from carbons 3-6 of L-ascorbate, indicating a cleavage between carbons 2 and 3 [PMID 15862089]. Grapes are also known to accumulate oxalate, and thus may be using both pathways to generate tartrate.

About This Pathway

2,3-didehydro-L-gulonate (DKG) is a well established degradation product of dehydroascorbate (DHA), although the pathway(s) it is involved in are not well characterized. A study of ascorbate degradation by human lens homogenates found that under non-oxidative conditions DHA was hydrolyzed to DKG, which was subsequently converted to oxalate and L-erythrulose [PMID 10727845]. These findings contradicted an earlier study of L-ascorbate degradation into oxalate in several plants, which found that DKG was a very poor substrate for oxalate production (although it is possible that the pathways differ among plants and animals) [PMID 16659288].

This pathway describes the findings of a careful study that evaluated the different chemical reactions involved in DHA catabolism in the plant apoplast [PMID 21846329]. The study determined that DHA is a branch point in ascorbate catabolism - under oxidative conditions it is oxidized to oxalate and its esters (see L-ascorbate degradation III), while under non-oxidative conditions it is hydrolyzed to DKG. The oxidation:hydrolysis ratio is determined by the concentration of reactive oxygen species. 

Under non-enzymatic, non-oxidative conditions, DKG was formed slowly and converted to 2-carboxy-L-xylonolactone, which was reversibly de-lactonized to 2-carboxy-L-threo-pentonate [PMID 21846329]. There was little evidence for enzyme activity in the catabolism of DKG. The presence of either L-ascorbate or hydrogen peroxide supressed the formation of 2-carboxy-L-xylonolactone, suggesting that DKG was diverted under these conditions to competing oxidative pathways.

The fact that the pathway proceeds non-enzymatically suggests that it may occur in the apoplast of most, if not all plants.

Reaction steps:
1. 2 L-ascorbate + hydrogen peroxide => L-ascorbate + dehydroascorbate + 2 H2O (EC 1.11.1.11; RXN-12440; spontaneous)
   enzyme: L-ascorbate peroxidase, encoded by BRAA03G027020.3.5C, BRAA03G043800.3.5C, BRAA03G058250.3.5C, BRAA09G030330.3.5C, BRAA03G060260.3.5C, BRAA09G064920.3.5C, BRAA06G005160.3.5C, BRAA01G002610.3.5C, BRAA01G041850.3.5C, BRAA07G041850.3.5C, BRAA08G033970.3.5C
2. dehydroascorbate + H2O + H+ => dehydroascorbate (bicyclic form) (RXN-12862; spontaneous)
3. dehydroascorbate (bicyclic form) => 2,3-didehydro-L-gulonate + H+ (RXN-12861; spontaneous)
   follows step 1
4. 2,3-didehydro-L-gulonate => 2-carboxy-L-xylonolactone (RXN-12870; spontaneous)
5. 2-carboxy-L-xylonolactone + H2O => 2-carboxy-L-threo-pentonate + H+ (RXN-12871; spontaneous)

Genes (11): BRAA03G027020.3.5C, BRAA03G043800.3.5C, BRAA03G058250.3.5C, BRAA09G030330.3.5C, BRAA03G060260.3.5C, BRAA09G064920.3.5C, BRAA06G005160.3.5C, BRAA01G002610.3.5C, BRAA01G041850.3.5C, BRAA07G041850.3.5C, BRAA08G033970.3.5C
